Molybdopterin biosynthesis in Allopontixanthobacter confluentis

Class: Cofactor biosynthesis. Proteins placed by automatic annotation (unreviewed entries).

Member: molybdopterin synthase (EC 2.8.1.12). Genes: GRI44_02995 (A0A6L7GGC9)
  2 [molybdopterin-synthase sulfur-carrier protein]-C-terminal-Gly-aminoethanethioate + cyclic pyranopterin phosphate + H2O = molybdopterin + 2 [molybdopterin-synthase sulfur-carrier protein]-C-terminal Gly-Gly + 2 H(+) [RHEA:26333]
Member: molybdopterin molybdotransferase (EC 2.10.1.1). Genes: GRI44_13045 (A0A6L7GJJ1)
  adenylyl-molybdopterin + molybdate = Mo-molybdopterin + AMP + H(+) [RHEA:35047]
Member: GTP 3',8-cyclase (EC 4.1.99.22). Genes: moaA (GRI44_02985, A0A6L7GCM7)
  GTP + AH2 + S-adenosyl-L-methionine = (8S)-3',8-cyclo-7,8-dihydroguanosine 5'-triphosphate + 5'-deoxyadenosine + L-methionine + A + H(+) [RHEA:49576]
Member: cyclic pyranopterin monophosphate synthase (EC 4.6.1.17). Genes: moaC (GRI44_05495, A0A6L7GHN1)
  (8S)-3',8-cyclo-7,8-dihydroguanosine 5'-triphosphate = cyclic pyranopterin phosphate + diphosphate [RHEA:49580]
Other members. Genes: moaB (GRI44_05865, A0A6L7GFK0)
